L-phenylalanine biosynthesis in Belliella pelovolcani

Class: Amino-acid biosynthesis. Proteins placed by automatic annotation (unreviewed entries).

Sub-pathway: phenylpyruvate from prephenate
Step 1 of 1: prephenate dehydratase (EC 4.2.1.51). Genes: SAMN05421761_103152 (A0A1N7L9S7)
  prephenate + H(+) = 3-phenylpyruvate + CO2 + H2O [RHEA:21648]
